Phosphatidylglycerol biosynthesis in Arcobacter arenosus

Class: Phospholipid metabolism. Proteins placed by automatic annotation (unreviewed entries).

Other members. Genes: FDK22_06195 (A0A5R8Y2A8)
